apigenin glycosides biosynthesis

Organism: Zea mays CML52
Source: MaizeGDB_E2P2_CML52 E2P2 pathway table (computationally predicted pathway/genome database)

Identifier: PWY-6010
Pathway class: Flavone Biosynthesis
Linked pathways: apigenin -> luteolin biosynthesis
Expected taxonomic range: Viridiplantae
Expected taxonomic range: Viridiplantae
References: PMID 5058406, 6497385, 1939145, 16137727, 11130659, 12224601, 18645020

Summary (from the reference record of this pathway):
Flavonoids are highly diverse class of plant secondary metabolites (with about 9000 compounds have been identified so far [PMID 16137727] synthesized by the phenylpropanoid pathway. They exhibit a wide range of biological functions in higher plants such as UV protection, flower coloration, and antimicrobial activity [PMID 11130659]. They also exhibit antioxidant and anticancer properties [PMID 12224601] [PMID 18645020]. Flavones Flavones are a class of flavonoid synthesized from flavanones as the direct biosynthetical precursor. Flavone formation in various tissues of a wide range of higher and lower plant species is catalyzed by the flavone synthase belong to the plant cytochrome P450 superfamily[PMID 18645020]. The flavones can be classified into several subgroups Based on (i) hydroxylation, (ii) O-methylation, (iii) C-methylation, (iv) isoprenylation, or (v) methylenedioxy substitutions. Flavones mostly occur as 7-O-glycosides, but substitution can be found at any other hydroxylated position also

Reactions in order:
1. apigenin + UDP-α-D-glucose => 7-O-β-D-glucosyl-apigenin + UDP + H+ (EC 2.4.1.81; RXN-5021)
   no enzyme is linked to this step in the database
2. 7-O-β-D-glucosyl-apigenin + malonyl-CoA => apigenin 7-O(6-malonyl-β-D-glucoside) + coenzyme A (EC 2.3.1.115; RXN-9700)
   enzyme: isoflavone-7-O-beta-glucoside 6''-O-malonyltransferase, encoded by Zm00019ab063340, Zm00019ab092990, Zm00019ab180880, Zm00019ab215440, Zm00019ab401250
3. UDP-β-L-rhamnose + 7-O-β-D-glucosyl-apigenin => apigenin 7-O-neohesperidoside + UDP + H+ (EC 2.4.1.236; RXN-9699)
   no enzyme is linked to this step in the database
   follows step 1
4. 7-O-β-D-glucosyl-apigenin + UDP-D-apiose => H+ + 7-O-(β-D-apiofuranosyl-(1-2)-β-D-glucosyl)-apigenin + UDP (EC 2.4.2.25; FLAVONE-APIOSYLTRANSFERASE-RXN)
   no enzyme is linked to this step in the database
   follows step 1
5. UDP-α-D-glucose + 7-O-β-D-glucosyl-apigenin => apigenin-7-O-gentiobioside + UDP + H+ (EC 2.4.1.-; RXN-13800)
   no enzyme is linked to this step in the database
   follows step 1

Genes (5): Zm00019ab063340, Zm00019ab092990, Zm00019ab180880, Zm00019ab215440, Zm00019ab401250
